Pathway: Pentose and glucuronate interconversions - Kineothrix sp. MB12-C1
KEGG pathway kib00040
Organism: Kineothrix sp. MB12-C1 (Prokaryotes > Bacteria > Clostridia > Kineothrix)
Projected from a reference pathway through KEGG orthologs, so not all of it need apply to this organism.
Only part of this genome's gene assignments is listed here.
Class: Metabolism > Carbohydrate metabolism

Reactions:
- UDP-glucose <=> UDP-glucuronate. UDP-glucose + H2O + 2 NAD+ <=> UDP-glucuronate + 2 NADH + 2 H+ (R00286, EC 1.1.1.22). Catalysed by UDPglucose 6-dehydrogenase: RBB56_12565, RBB56_15550.
- D-Glucuronate <=> D-Fructuronate (R01482, EC 5.3.1.12). Catalysed by glucuronate isomerase: uxaC (RBB56_03665).
- D-Mannonate <=> 2-Dehydro-3-deoxy-D-gluconate. D-Mannonate <=> 2-Dehydro-3-deoxy-D-gluconate + H2O (R05606, EC 4.2.1.8). Catalysed by mannonate dehydratase: uxuA (RBB56_03655).
- D-Galacturonate <=> D-Tagaturonate (R01983, EC 5.3.1.12). Catalysed by glucuronate isomerase: uxaC.
- D-Altronate => 2-Dehydro-3-deoxy-D-gluconate. D-Altronate <=> 2-Dehydro-3-deoxy-D-gluconate + H2O (R01540, EC 4.2.1.7). Catalysed by altronate dehydratase small subunit: RBB56_14895.
- 5-Dehydro-4-deoxy-D-glucuronate <=> (4S)-4,6-Dihydroxy-2,5-dioxohexanoate (R04383, EC 5.3.1.17). Catalysed by 4-deoxy-L-threo-5-hexosulose-uronate ketol-isomerase: kduI (RBB56_09680).
- D-Ribulose 1-phosphate <=> Glycerone phosphate + Glycolaldehyde (R12696, EC 4.1.2.17). Catalysed by L-fuculose-phosphate aldolase: RBB56_05590.
- L-Arabinose <=> L-Ribulose (R01761, EC 5.3.1.4). Catalysed by L-arabinose isomerase: araA (RBB56_08550).
- L-Ribulose 5-phosphate <=> D-Xylulose 5-phosphate (R05850, EC 5.1.3.4). Catalysed by L-ribulose-5-phosphate 4-epimerase: araD (RBB56_06910), araD (RBB56_08540).
